Glutamate biosynthesis V

Organism: Pinus taeda
Source: Plant Reactome R-PTA-1119420; GO: L-glutamate biosynthetic process (GO:0097054)

Inferred computationally, by protein orthology, from the curated rice pathway; names of forms and residue numbers follow that pathway's proteins.

Parent pathway: Amino acid biosynthesis

Steps:

Step 1. L-glutamine+2-oxaloglutarate+ 2 reduced ferredoxins->2 L-glutamate+2 oxidized ferredoxins
Equation: 2 a reduced ferredoxin + L-Gln + 2OG -> 2 L-Glu + 2 an oxidized ferredoxin
Location: plastid stroma
Catalyst: Homologues of glutamate synthase (ferredoxin) (LOC_OS07G46460.1), glutamate synthase (ferredoxin) activity (EC 1.4.7.1)
Where:
  L-Gln = L-glutamine zwitterion
  2OG = 2-oxoglutarate(2-)
  L-Glu = L-glutamate(1-)
  Homologues of glutamate synthase (ferredoxin) (LOC_OS07G46460.1) = any of PITA_000013792-RA, PITA_000004638-RA
Follows, from another pathway: Formation of L-Gln from L-Glu in cytosol (in Glutamine biosynthesis I)

Participating genes (2): PITA_000004638-RA, PITA_000013792-RA